Pentose phosphate pathway - Streptomyces solicathayae
KEGG pathway ssli00030
Organism: Streptomyces solicathayae (Prokaryotes > Bacteria > Actinomycetota > Streptomyces)
Genes are placed on KEGG's reference pathway by orthology. The organism may not use every step.
Only part of this genome's gene assignments is listed here.
Class: Metabolism > Carbohydrate metabolism

[Pentose phosphate pathway, oxidative phase, glucose-6P => ribulose-5P (module M00006, complete in this genome)]
1) beta-D-Glucose 6-phosphate => D-Glucono-1,5-lactone 6-phosphate. beta-D-Glucose 6-phosphate + NADP+ <=> D-Glucono-1,5-lactone 6-phosphate + NADPH + H+ (R02736, EC 1.1.1.363, 1.1.1.49). Catalysed by glucose-6-phosphate 1-dehydrogenase: zwf (R2D22_28300). Alternatively: beta-D-Glucose 6-phosphate + NAD+ <=> D-Glucono-1,5-lactone 6-phosphate + NADH + H+ (R10907, EC 1.1.1.363). Catalysed by glucose-6-phosphate 1-dehydrogenase: zwf.
2) D-Glucono-1,5-lactone 6-phosphate => 6-Phospho-D-gluconate. D-Glucono-1,5-lactone 6-phosphate + H2O <=> 6-Phospho-D-gluconate (R02035, EC 3.1.1.31). Catalysed by 6-phosphogluconolactonase: pgl (R2D22_28290).
3) 6-Phospho-D-gluconate => D-Ribulose 5-phosphate. 6-Phospho-D-gluconate + NADP+ <=> D-Ribulose 5-phosphate + CO2 + NADPH + H+ (R01528, EC 1.1.1.44). Catalysed by 6-phosphogluconate dehydrogenase: gnd (R2D22_18360). Alternatively: 6-Phospho-D-gluconate + NAD+ <=> D-Ribulose 5-phosphate + CO2 + NADH + H+ (R10221, EC 1.1.1.343). Catalysed by 6-phosphogluconate dehydrogenase: gnd.

[Pentose phosphate pathway, non-oxidative phase, fructose-6P => ribose-5P (module M00007, complete in this genome)]
1) D-Fructose 6-phosphate + D-Glyceraldehyde 3-phosphate <=> D-Erythrose 4-phosphate + D-Xylulose 5-phosphate (R01067, EC 2.2.1.1). Catalysed by transketolase: R2D22_05730.
2) D-Erythrose 4-phosphate + D-Fructose 6-phosphate <=> Sedoheptulose 7-phosphate + D-Glyceraldehyde 3-phosphate. Sedoheptulose 7-phosphate + D-Glyceraldehyde 3-phosphate <=> D-Erythrose 4-phosphate + D-Fructose 6-phosphate (R08575, EC 2.2.1.2). Catalysed by transaldolase: tal (R2D22_28305).
3) Sedoheptulose 7-phosphate + D-Glyceraldehyde 3-phosphate <=> D-Ribose 5-phosphate + D-Xylulose 5-phosphate (R01641, EC 2.2.1.1). Catalysed by transketolase: R2D22_05730.
4) D-Xylulose 5-phosphate <=> D-Ribulose 5-phosphate. D-Ribulose 5-phosphate <=> D-Xylulose 5-phosphate (R01529, EC 5.1.3.1). Catalysed by ribulose-phosphate 3-epimerase: rpe (R2D22_30795).
5) D-Ribulose 5-phosphate <=> D-Ribose 5-phosphate. Reaction R01056.

[Pentose phosphate pathway (Pentose phosphate cycle) (module M00004, partly present)]
1) beta-D-Glucose 6-phosphate => D-Glucono-1,5-lactone 6-phosphate. Reaction R02736 (zwf), as in step 1 of module M00006. Alternatively: Reaction R10907 (zwf), as in step 1 of module M00006.
2) D-Glucono-1,5-lactone 6-phosphate => 6-Phospho-D-gluconate. Reaction R02035 (pgl), as in step 2 of module M00006.
3) 6-Phospho-D-gluconate => D-Ribulose 5-phosphate. Reaction R01528 (gnd), as in step 3 of module M00006. Alternatively: Reaction R10221 (gnd), as in step 3 of module M00006.
4) D-Ribulose 5-phosphate <=> D-Xylulose 5-phosphate. Reaction R01529 (rpe), as in step 4 of module M00007.
5) From the product of step 3: D-Ribulose 5-phosphate <=> D-Ribose 5-phosphate. Reaction R01056.
6) D-Ribose 5-phosphate + D-Xylulose 5-phosphate <=> Sedoheptulose 7-phosphate + D-Glyceraldehyde 3-phosphate. Reaction R01641 (R2D22_05730), as in step 3 of module M00007.
7) Sedoheptulose 7-phosphate + D-Glyceraldehyde 3-phosphate <=> D-Erythrose 4-phosphate + D-Fructose 6-phosphate. Reaction R08575 (tal), as in step 2 of module M00007.
8) D-Erythrose 4-phosphate + D-Xylulose 5-phosphate <=> D-Fructose 6-phosphate + D-Glyceraldehyde 3-phosphate. Reaction R01067 (R2D22_05730), as in step 1 of module M00007.
9) D-Fructose 6-phosphate <=> alpha-D-Glucose 6-phosphate. alpha-D-Glucose 6-phosphate <=> D-Fructose 6-phosphate (R13199, EC 5.3.1.9). Catalysed by glucose-6-phosphate isomerase: pgi (R2D22_28275).
10) alpha-D-Glucose 6-phosphate <=> beta-D-Glucose 6-phosphate (R02739, EC 5.3.1.9). Catalysed by glucose-6-phosphate isomerase: pgi.

[Further reactions]
D-Fructose 6-phosphate => D-Fructose 1,6-bisphosphate. ATP + D-Fructose 6-phosphate <=> ADP + D-Fructose 1,6-bisphosphate (R00756, EC 2.7.1.11). Catalysed by ATP-dependent phosphofructokinase / diphosphate-dependent phosphofructokinase: R2D22_27085.
2-Dehydro-3-deoxy-6-phospho-D-gluconate <=> D-Glyceraldehyde 3-phosphate + Pyruvate (R05605, EC 4.1.2.14). Catalysed by 2-dehydro-3-deoxyphosphogluconate aldolase / (4S)-4-hydroxy-2-oxoglutarate aldolase: eda (R2D22_26160).
D-Fructose 6-phosphate <=> D-Fructose 1,6-bisphosphate. Diphosphate + D-Fructose 6-phosphate <=> Orthophosphate + D-Fructose 1,6-bisphosphate (R00764, EC 2.7.1.90). Catalysed by ATP-dependent phosphofructokinase / diphosphate-dependent phosphofructokinase: R2D22_27085.
D-Fructose 1,6-bisphosphate => D-Fructose 6-phosphate. D-Fructose 1,6-bisphosphate + H2O <=> D-Fructose 6-phosphate + Orthophosphate (R00762, EC 3.1.3.11). Catalysed by fructose-1,6-bisphosphatase II: glpX (R2D22_13235).
alpha-D-Glucose 6-phosphate <=> beta-D-Fructose 6-phosphate (R02740, EC 5.3.1.9). Catalysed by glucose-6-phosphate isomerase: pgi.
D-Ribose <=> D-Ribose 5-phosphate. ATP + D-Ribose <=> ADP + D-Ribose 5-phosphate (R01051, EC 2.7.1.15). Catalysed by ribokinase: rbsK (R2D22_27560).
2-Deoxy-D-ribose 5-phosphate <=> D-Glyceraldehyde 3-phosphate. 2-Deoxy-D-ribose 5-phosphate <=> D-Glyceraldehyde 3-phosphate + Acetaldehyde (R01066, EC 4.1.2.4). Catalysed by deoxyribose-phosphate aldolase: deoC (R2D22_14215).
Deoxyribose <=> 2-Deoxy-D-ribose 5-phosphate. 2-Deoxy-D-ribose 5-phosphate + ADP <=> Deoxyribose + ATP (R02750, EC 2.7.1.15). Catalysed by ribokinase: rbsK.

[Modules complete in this genome]
Pentose phosphate pathway, oxidative phase, glucose-6P => ribulose-5P (M00006)
Pentose phosphate pathway, non-oxidative phase, fructose-6P => ribose-5P (M00007)
